Pathway: Pantothenate and CoA biosynthesis - Dyadobacter chenwenxiniae
KEGG pathway dcn00770
Organism: Dyadobacter chenwenxiniae (Prokaryotes > Bacteria > Bacteroidota > Dyadobacter)
The steps and any description are KEGG's general ones. This genome's genes are matched to them by orthology.
Class: Metabolism > Metabolism of cofactors and vitamins

## Coenzyme A biosynthesis, pantothenate => CoA (module M00120, complete in this genome)
(1) Pantothenate => D-4'-Phosphopantothenate. ATP + Pantothenate <=> ADP + D-4'-Phosphopantothenate (R03018, EC 2.7.1.33). Catalysed by type III pantothenate kinase: MUK70_15665, MUK70_21860.
(2) D-4'-Phosphopantothenate => (R)-4'-Phosphopantothenoyl-L-cysteine. CTP + D-4'-Phosphopantothenate + L-Cysteine <=> CMP + Diphosphate + (R)-4'-Phosphopantothenoyl-L-cysteine (R04231, EC 6.3.2.5). Catalysed by phosphopantothenoylcysteine decarboxylase / phosphopantothenate---cysteine ligase: coaBC (MUK70_15620).
(3) (R)-4'-Phosphopantothenoyl-L-cysteine => Pantetheine 4'-phosphate. (R)-4'-Phosphopantothenoyl-L-cysteine <=> Pantetheine 4'-phosphate + CO2 (R03269, EC 4.1.1.36). Catalysed by phosphopantothenoylcysteine decarboxylase / phosphopantothenate---cysteine ligase: coaBC.
(4) Pantetheine 4'-phosphate <=> Dephospho-CoA. ATP + Pantetheine 4'-phosphate <=> Diphosphate + Dephospho-CoA (R03035, EC 2.7.7.3). Catalysed by pantetheine-phosphate adenylyltransferase: coaD (MUK70_02385).
(5) Dephospho-CoA => CoA. ATP + Dephospho-CoA <=> ADP + CoA (R00130, EC 2.7.1.24). Catalysed by dephospho-CoA kinase: coaE (MUK70_17105).

## Pantothenate biosynthesis, valine/L-aspartate => pantothenate (module M00119, partly present)
(1) L-Valine <=> 3-Methyl-2-oxobutanoic acid. L-Valine + 2-Oxoglutarate <=> 3-Methyl-2-oxobutanoic acid + L-Glutamate (R01214, EC 2.6.1.42). Catalysed by branched-chain amino acid aminotransferase: MUK70_26430.
(2) 3-Methyl-2-oxobutanoic acid => 2-Dehydropantoate. 5,10-Methylenetetrahydrofolate + 3-Methyl-2-oxobutanoic acid + H2O <=> Tetrahydrofolate + 2-Dehydropantoate (R01226, EC 2.1.2.11). Catalysed by 3-methyl-2-oxobutanoate hydroxymethyltransferase: panB (MUK70_23770).
(3) 2-Dehydropantoate <=> (R)-Pantoate. Reaction R02472. No gene is listed for this step.
(4) New starting compound: L-Aspartate => beta-Alanine. L-Aspartate <=> beta-Alanine + CO2 (R00489, EC 4.1.1.11). Catalysed by aspartate 1-decarboxylase: MUK70_19390.
(5) (R)-Pantoate + beta-Alanine => Pantothenate. ATP + (R)-Pantoate + beta-Alanine <=> AMP + Diphosphate + Pantothenate (R02473, EC 6.3.2.1). Catalysed by pantoate--beta-alanine ligase: panC (MUK70_19380).

## Further reactions
* 3-Aminopropanal => beta-Alanine. 3-Aminopropanal + NAD+ + H2O <=> beta-Alanine + NADH + H+ (R00904, EC 1.2.1.3). Catalysed by aldehyde dehydrogenase (NAD+): MUK70_10685, MUK70_10980.
* Acyl-carrier protein => Pantetheine 4'-phosphate + Apo-[acyl-carrier protein]. Acyl-carrier protein + H2O <=> Pantetheine 4'-phosphate + Apo-[acyl-carrier protein] (R01623, EC 3.1.4.14). Catalysed by acyl carrier protein phosphodiesterase: MUK70_07310.
* Pyruvate => (S)-2-Acetolactate. (S)-2-Acetolactate + CO2 <=> 2 Pyruvate (R00226, EC 2.2.1.6). Catalysed by acetolactate synthase I/II/III large subunit: ilvB (MUK70_24150); acetolactate synthase I/III small subunit: ilvN (MUK70_24155).
* (S)-2-Acetolactate => (R)-2,3-Dihydroxy-3-methylbutanoate. (R)-2,3-Dihydroxy-3-methylbutanoate + NADP+ <=> (S)-2-Acetolactate + NADPH + H+ (R04439, EC 1.1.1.86). Catalysed by ketol-acid reductoisomerase: ilvC (MUK70_24160).
* (R)-2,3-Dihydroxy-3-methylbutanoate => 3-Methyl-2-oxobutanoic acid. (R)-2,3-Dihydroxy-3-methylbutanoate <=> 3-Methyl-2-oxobutanoic acid + H2O (R04441, EC 4.2.1.9). Catalysed by dihydroxy-acid dehydratase: ilvD (MUK70_24145).
* Pantetheine => Pantetheine 4'-phosphate. ATP + Pantetheine <=> ADP + Pantetheine 4'-phosphate (R02971, EC 2.7.1.33). Catalysed by type III pantothenate kinase: MUK70_15665, MUK70_21860.
* N-((R)-Pantothenoyl)-L-cysteine => (R)-4'-Phosphopantothenoyl-L-cysteine. ATP + N-((R)-Pantothenoyl)-L-cysteine <=> ADP + (R)-4'-Phosphopantothenoyl-L-cysteine (R04391, EC 2.7.1.33). Catalysed by type III pantothenate kinase: MUK70_15665, MUK70_21860.

## Modules complete in this genome
* Valine/isoleucine biosynthesis, pyruvate => valine / 2-oxobutanoate => isoleucine (M00019)
* Coenzyme A biosynthesis, pantothenate => CoA (M00120)
